Organism: Tepidimonas alkaliphilus. Proteins placed by automatic annotation (unreviewed entries).

Sub-pathway: 3-deoxy-D-manno-octulosonate from D-ribulose 5-phosphate
Step 2 of 3: 3-deoxy-8-phosphooctulonate synthase (EC 2.5.1.55). Genes: kdsA (Talka_00091, A0A554WCX6)
  D-arabinose 5-phosphate + phosphoenolpyruvate + H2O = 3-deoxy-alpha-D-manno-2-octulosonate-8-phosphate + phosphate [RHEA:14053]

Pathway: 3-deoxy-D-manno-octulosonate biosynthesis (carbohydrate biosynthesis) in Tepidimonas alkaliphilus.
